Organism: Carica papaya
Source: MapMan bin assignment (PLAZA 5.0)

Genes assigned to this bin (1):
- Cpa.g.sc48.207

MapMan bin: RNA processing > pre-mRNA splicing > U12-type-intron-specific minor spliceosome > U11/U12 small nuclear ribonucleoprotein particle (snRNP) > protein factor (U11/U12-20K)
Identifier: 16.2.4.2.1
Parent bin: RNA processing > pre-mRNA splicing > U12-type-intron-specific minor spliceosome > U11/U12 small nuclear ribonucleoprotein particle (snRNP)
